Organism: Chenopodium quinoa

Inferred computationally, by protein orthology, from the curated rice pathway; names of forms and residue numbers follow that pathway's proteins.

Steps (the source gives no order):

Step 1. Localization of GRF4
Reaction: LOC110718234 [cytosol] => LOC110718234 [nucleoplasm]

Step 2. Localization of SPL14
Reaction: LOC110734541 [cytosol] => LOC110734541 [nucleoplasm]

Step 3. Localization of GRF6
Reaction: Homologues of GRF6 [cytosol] => Homologues of GRF6 [nucleoplasm]
Where:
  Homologues of GRF6 = any of LOC110682462, LOC110686431, LOC110685761

Participating genes (sub-pathways included) (81): AUR62002523, AUR62003286, AUR62016514, AUR62017288, AUR62018363, AUR62020644, AUR62024176, AUR62027673, AUR62027959, AUR62037846, AUR62039546, AUR62041588, LOC110682462, LOC110683562, LOC110684007, LOC110685761, LOC110686431, LOC110686850, LOC110688135, LOC110688169, LOC110688701, LOC110689706, LOC110691448, LOC110692120, LOC110692130, LOC110692837, LOC110693613, LOC110693686, LOC110697800, LOC110698614, LOC110699050, LOC110699582, LOC110702003, LOC110702138, LOC110703208, LOC110704566, LOC110705462, LOC110706665, LOC110706903, LOC110706942, LOC110707237, LOC110709709, LOC110709726, LOC110709960, LOC110710314, LOC110710325, LOC110710553, LOC110711085, LOC110711262, LOC110713846, LOC110714183, LOC110715974, LOC110716256, LOC110718234, LOC110719717, LOC110720865, LOC110721809, LOC110722228, LOC110723620, LOC110724825, LOC110724952, LOC110725302, LOC110728021, LOC110728183, LOC110728343, LOC110729832, LOC110729874, LOC110734091, LOC110734416, LOC110734541, LOC110735173, LOC110736107, LOC110736159, LOC110736811, LOC110737015, LOC110737571, LOC110738145, LOC110738570, LOC110738620, LOC110738978, LOC110740112

Name of the pathway: Regulation of seed size
Plant Reactome R-CQI-9035605

Part of: Seed development
Contains the pathways:
- Brassinosteroid signaling
- Auxin signalling